Organism: Mus musculus (translated from human by orthology)

Regulation collected from pathway and interaction resources:
- Myc (Myc proto-oncogene protein) induces transcription of [this gene product] [DoRothEA-A, HTRI, HTRIdb, RegNetwork, TRED, DoRothEA confidence A; PMID 12747840]
- Binding partners, no direction known: Gm45140 [DIP, HINT, IntAct; PMID 25599396, 33961781, 37165190]; Ppie [DIP, HINT, IntAct; PMID 25599396, 28076346, 33961781, 35705093]; Wdr83 [HINT, IntAct, Lit-BM-17; PMID 33961781, 22365833, 26186194]; Xab2 [DIP, HINT, IntAct; PMID 25599396, 28076346, 28502770, 29301961, 29360106, 29361316, 30705154, 30728453, 33007253, 33243851, 35705093, 36867703, 37165190]; Znf830 [DIP, HINT, IntAct, Lit-BM-17; PMID 25599396, 22365833]

Target: Aqr
Identifier: Q8CFQ3
Protein name: RNA helicase aquarius